A KEGG organism pathway
Organism: Streptomyces atratus (Prokaryotes > Bacteria > Actinomycetota > Streptomyces)
Projected from a reference pathway through KEGG orthologs, so not all of it need apply to this organism.
Only part of this genome's gene assignments is listed here.

[Genes]
C5746_29730: ribonuclease III [K03685; EC 3.1.26.3]

The pathway described above: Ribosome biogenesis in eukaryotes - Streptomyces atratus
KEGG pathway sata03008
Class: Genetic Information Processing > Translation
